Lysine biosynthesis in Pseudoroseomonas cervicalis PL22-11A

Genome GCF_027920465.1 (Alphaproteobacteria); 10 of 12 orthologous groups present.

- MetL1, Aspartate kinase (COG0527; EC 2.7.2.4): PFY06_RS07875 (WP_271137820.1, 406 aa)
  L-aspartate + ATP = 4-phospho-L-aspartate + ADP
- Asd, Aspartate-semialdehyde dehydrogenase (COG0136; EC 1.2.1.11): PFY06_RS03670 (WP_271137072.1, 355 aa), PFY06_RS05180 (WP_271137339.1, 343 aa)
  L-aspartate 4-semialdehyde + phosphate + NADP(+) = 4-phospho-L-aspartate + NADPH + H(+)
- DapA, 4-hydroxy-tetrahydrodipicolinate synthase (COG0329; EC 4.3.3.7): PFY06_RS01890 (WP_271136764.1, 310 aa), PFY06_RS06930 (WP_271137643.1, 292 aa), PFY06_RS09870 (WP_271135099.1, 296 aa), PFY06_RS12745 (WP_271135605.1, 312 aa), PFY06_RS13225 (WP_271135694.1, 307 aa), PFY06_RS17750 (WP_271138281.1, 309 aa), PFY06_RS17805 (WP_271138291.1, 312 aa), PFY06_RS19245 (WP_271138500.1, 307 aa), PFY06_RS19765 (WP_271138403.1, 307 aa)
  L-aspartate 4-semialdehyde + pyruvate = (2S,4S)-4-hydroxy-2,3,4,5-tetrahydrodipicolinate + H2O + H(+)
- DapB, 4-hydroxy-tetrahydrodipicolinate reductase (COG0289; EC 1.17.1.8): PFY06_RS00755 (WP_271136565.1, 246 aa)
  (1) (S)-2,3,4,5-tetrahydrodipicolinate + NAD(+) + H2O = (2S,4S)-4-hydroxy-2,3,4,5-tetrahydrodipicolinate + NADH + H(+). (2) (S)-2,3,4,5-tetrahydrodipicolinate + NADP(+) + H2O = (2S,4S)-4-hydroxy-2,3,4,5-tetrahydrodipicolinate + NADPH + H(+)
- DapD, Tetrahydrodipicolinate N-succinyltransferase (COG2171; EC 2.3.1.117): PFY06_RS00850 (WP_271136580.1, 207 aa), PFY06_RS10370 (WP_271135181.1, 275 aa)
  (S)-2,3,4,5-tetrahydrodipicolinate + succinyl-CoA + H2O = (S)-2-succinylamino-6-oxoheptanedioate + CoA
- AbgB, N-acetyldiaminopimelate deacetylase (COG1473; EC 3.5.1.47): PFY06_RS04535 (WP_271137224.1, 406 aa), PFY06_RS04780 (WP_271137266.1, 390 aa), PFY06_RS06855 (WP_271137632.1, 478 aa), PFY06_RS07130 (WP_271137679.1, 398 aa), PFY06_RS07290 (WP_271137708.1, 388 aa), PFY06_RS07300 (WP_271137710.1, 397 aa), PFY06_RS09075 (WP_271134959.1, 396 aa), PFY06_RS12280 (WP_271135528.1, 399 aa), PFY06_RS12335 (WP_271135538.1, 385 aa), PFY06_RS13605 (WP_271135763.1, 474 aa), PFY06_RS17565 (WP_271138245.1, 474 aa), PFY06_RS19060 (WP_271138200.1, 382 aa), PFY06_RS20585 (WP_271138738.1, 480 aa), PFY06_RS20930 (WP_271138647.1, 387 aa)
  N-acetyl-(2S,6S)-2,6-diaminopimelate + H2O = (2S,6S)-2,6-diaminopimelate + acetate
- DapF, Diaminopimelate epimerase (COG0253; EC 5.1.1.7): PFY06_RS03430 (WP_271137027.1, 276 aa)
  (2S,6S)-2,6-diaminopimelate = meso-2,6-diaminopimelate
- LysA, Diaminopimelate decarboxylase (COG0019; EC 4.1.1.20): PFY06_RS15600 (WP_271136129.1, 447 aa), PFY06_RS16820 (WP_271136341.1, 376 aa)
  meso-2,6-diaminopimelate + H(+) = L-lysine + CO2
- ARO8, 2-aminoadipate aminotransferase (COG1167; EC 2.6.1.39): PFY06_RS01625 (WP_271136716.1, 464 aa), PFY06_RS07430 (WP_271137735.1, 485 aa), PFY06_RS07680 (WP_271137784.1, 466 aa), PFY06_RS13580 (WP_271135758.1, 483 aa)
  L-2-aminoadipate + 2-oxoglutarate = 2-oxoadipate + L-glutamate
- LysX, LysW-2-aminoadipate ligase (COG0189; EC 6.3.2.43): PFY06_RS10455 (WP_271135196.1, 328 aa), PFY06_RS12300 (WP_271135532.1, 314 aa)
  [amino-group carrier protein]-C-terminal-L-glutamate + L-2-aminoadipate + ATP = [amino-group carrier protein]-C-terminal-N-(1,4-dicarboxybutan-1-yl)-L-glutamine + ADP + phosphate + H(+)
Not found in this genome: Lys2b (COG3320), Saccharopine reductase (COG1748)
